Organism: Salinimicrobium catena. Proteins placed by automatic annotation (unreviewed entries).

Other members. Genes: lspA (SAMN04488034_101629, A0A1H5J7G0)

Pathway: lipoprotein biosynthesis (signal peptide cleavage) (protein modification) in Salinimicrobium catena.
